Organism: Solanum tuberosum
Source: MapMan bin assignment (Mercator4 v7, UniTato)

Genes assigned to this bin (5):
Soltu.DM.07G009280, Soltu.DM.02G027480, Soltu.DM.07G003230, Soltu.DM.03G005310, Soltu.DM.04G032320

MapMan bin: RNA biosynthesis > DNA-binding transcriptional regulation > undefined DNA-binding domain > BSD family > transcription factor
Identifier: 14.5.10.10.3
Parent bin: RNA biosynthesis > DNA-binding transcriptional regulation > undefined DNA-binding domain > BSD family
